Alpha-ribazole biosynthesis in Mycolicibacterium mucogenicum DSM 44124

Class: Nucleoside biosynthesis. Proteins placed by automatic annotation (unreviewed entries).

Sub-pathway: alpha-ribazole from 5,6-dimethylbenzimidazole
Step 1 of 2: nicotinate-nucleotide--dimethylbenzimidazole phosphoribosyltransferase (EC 2.4.2.21). Genes: cobT (C1S78_009535, A0A8E4RB06)
  5,6-dimethylbenzimidazole + nicotinate beta-D-ribonucleotide = alpha-ribazole 5'-phosphate + nicotinate + H(+) [RHEA:11196]
